Pathway: Sulfur relay system - Mesorhizobium australicum
KEGG pathway mam04122
Organism: Mesorhizobium australicum (Prokaryotes > Bacteria > Alphaproteobacteria > Mesorhizobium)
The steps and any description are KEGG's general ones. This genome's genes are matched to them by orthology.
Only part of this genome's gene assignments is listed here.
Class: Genetic Information Processing > Folding, sorting and degradation

[Interactions and regulation (reference wiring, genes placed by orthology)]
Mesau_04450 [iscS]/Mesau_05880 [iscS] activates Mesau_04199 [TST].
Mesau_04450 [iscS]/Mesau_05880 [iscS] activates Mesau_00004 [moeB].

[Genes]
Mesau_02100: tRNA (5-methylaminomethyl-2-thiouridylate)-methyltransferase [K00566; EC 2.8.1.13]
Mesau_04199: rhodanese-related sulfurtransferase [K01011; EC 2.8.1.1, 2.8.1.2]
Mesau_04767: molybdopterin converting factor, large subunit [K03635; EC 2.8.1.12]
Mesau_04046: molybdenum cofactor biosynthesis protein MoaC [K03637; EC 4.6.1.17]
Mesau_05166: molybdenum cofactor biosynthesis protein B [K03638; EC 2.7.7.75]
Mesau_04102: molybdenum cofactor biosynthesis protein A [K03639; EC 4.1.99.22]
Mesau_04450: cysteine desulfurase family protein [K04487; EC 2.8.1.7]
Mesau_05880: cysteine desulfurase NifS [K04487; EC 2.8.1.7]
Mesau_00004: dinucleotide-utilizing enzyme possibly involved in molybdopterin or thiamin biosynthesis [K21029; EC 2.7.7.80]
